Organism: Brassica oleracea

Inferred computationally, by protein orthology, from the curated rice pathway; names of forms and residue numbers follow that pathway's proteins.

Steps in order:

Step 1: GA12+O2+alpha-ketoglutarate->GA15+CO2+succinate
Equation: GA12 + O2 + 2OG -> GA15 + CO2 + SUCCA
Takes place in: cytosol
Where:
  GA12 = gibberellin A12
  2OG = 2-oxoglutarate(2-)
  GA15 = gibberellin A15 (diacid form)
  SUCCA = succinate(2-)
Leads to: step 2

Step 2: GA15+alpha-ketoglutarate+O2->GA24+succinate+CO2+H2O
Equation: GA15 + 2OG + O2 -> GA24 + SUCCA + CO2 + H2O
Takes place in: cytosol
Catalyst: gibberellin 20-oxidase, 2-oxoglutarate-dependent dioxygenase activity (EC 1.14.11)
Where:
  GA24 = gibberellin A24
  gibberellin 20-oxidase = any of LOC106304863, Homologues of oxidoreductase (LOC_OS01G09300.1)
  Homologues of oxidoreductase (LOC_OS01G09300.1) = any of Bo3g179770, LOC106343146, Bo02353s010, Bo00852s020, LOC106333679
Leads to: step 4, step 3

Step 3: GA24+O2+alpha-ketoglutarate->GA9+CO2+succinate
Equation: GA24 + O2 + 2OG -> GA9 + CO2 + SUCCA
Takes place in: cytosol
Where:
  GA9 = gibberellin A9

Step 4: GA24+O2+alpha-ketoglutarate->GA25+CO2+succinate
Equation: GA24 + O2 + 2OG -> GA25 + CO2 + SUCCA
Takes place in: cytosol
Where:
  GA25 = gibberellin A25

Members (6): Bo00852s020, Bo02353s010, Bo3g179770, LOC106304863, LOC106333679, LOC106343146

These steps make up the pathway: Gibberellin biosynthesis I (non C-3, non C-13 hydroxylation)
Plant Reactome R-BOL-1119625; GO: gibberellin biosynthetic process (GO:0009686)

Part of: Hormone signaling, transport, and metabolism